Dimethylallyl diphosphate biosynthesis in Ruminococcus bovis

Class: Isoprenoid biosynthesis. Proteins placed by automatic annotation (unreviewed entries).

Sub-pathway: dimethylallyl diphosphate from (2E)-4-hydroxy-3-methylbutenyl diphosphate
Step 1 of 1: 4-hydroxy-3-methylbut-2-enyl diphosphate reductase (EC 1.17.7.4). Genes: ispH (E5Z56_11355, A0A4P8XXJ9)
  isopentenyl diphosphate + 2 oxidized [2Fe-2S]-[ferredoxin] + H2O = (2E)-4-hydroxy-3-methylbut-2-enyl diphosphate + 2 reduced [2Fe-2S]-[ferredoxin] + 2 H(+) [RHEA:24488]
  dimethylallyl diphosphate + 2 oxidized [2Fe-2S]-[ferredoxin] + H2O = (2E)-4-hydroxy-3-methylbut-2-enyl diphosphate + 2 reduced [2Fe-2S]-[ferredoxin] + 2 H(+) [RHEA:24825]
